Organism: Romboutsia lituseburensis DSM 797. Proteins placed by automatic annotation (unreviewed entries).

Sub-pathway: IMP from 5-formamido-1-(5-phospho-D-ribosyl)imidazole-4-carboxamide
Step 1 of 1: IMP cyclohydrolase (EC 3.5.4.10); phosphoribosylaminoimidazolecarboxamide formyltransferase (EC 2.1.2.3). Genes: purH (SAMN04515677_10987, A0A1G9SGN6)
  IMP + H2O = 5-formamido-1-(5-phospho-D-ribosyl)imidazole-4-carboxamide [RHEA:18445]
  (6R)-10-formyltetrahydrofolate + 5-amino-1-(5-phospho-beta-D-ribosyl)imidazole-4-carboxamide = 5-formamido-1-(5-phospho-D-ribosyl)imidazole-4-carboxamide + (6S)-5,6,7,8-tetrahydrofolate [RHEA:22192]

Sub-pathway: N(1)-(5-phospho-D-ribosyl)glycinamide from 5-phospho-alpha-D-ribose 1-diphosphate
Step 1 of 2: amidophosphoribosyltransferase (EC 2.4.2.14). Genes: purF (SAMN04515677_10984, A0A1G9SGG6)
  5-phospho-beta-D-ribosylamine + L-glutamate + diphosphate = 5-phospho-alpha-D-ribose 1-diphosphate + L-glutamine + H2O [RHEA:14905]
Step 2 of 2: phosphoribosylamine--glycine ligase (EC 6.3.4.13). Genes: purD (SAMN04515677_10988, A0A1G9SER7)
  5-phospho-beta-D-ribosylamine + glycine + ATP = N(1)-(5-phospho-beta-D-ribosyl)glycinamide + ADP + phosphate + H(+) [RHEA:17453]

Sub-pathway: N(2)-formyl-N(1)-(5-phospho-D-ribosyl)glycinamide from N(1)-(5-phospho-D-ribosyl)glycinamide (10-formyl THF route)
Step 1 of 1: phosphoribosylglycinamide formyltransferase 1 (EC 2.1.2.2). Genes: purN (SAMN04515677_10986, A0A1G9SEU6)
  N(1)-(5-phospho-beta-D-ribosyl)glycinamide + (6R)-10-formyltetrahydrofolate = N(2)-formyl-N(1)-(5-phospho-beta-D-ribosyl)glycinamide + (6S)-5,6,7,8-tetrahydrofolate + H(+) [RHEA:15053]

Sub-pathway: 5-amino-1-(5-phospho-D-ribosyl)imidazole from N(2)-formyl-N(1)-(5-phospho-D-ribosyl)glycinamide
Step 2 of 2: phosphoribosylformylglycinamidine cyclo-ligase (EC 6.3.3.1). Genes: purM (SAMN04515677_10985, A0A1G9SEJ7)
  2-formamido-N(1)-(5-O-phospho-beta-D-ribosyl)acetamidine + ATP = 5-amino-1-(5-phospho-beta-D-ribosyl)imidazole + ADP + phosphate + H(+) [RHEA:23032]

Sub-pathway: 5-amino-1-(5-phospho-D-ribosyl)imidazole-4-carboxylate from 5-amino-1-(5-phospho-D-ribosyl)imidazole (N5-CAIR route)
Step 2 of 2: 5-(carboxyamino)imidazole ribonucleotide mutase (EC 5.4.99.18). Genes: purE (SAMN04515677_10982, A0A1G9SEB7)
  5-carboxyamino-1-(5-phospho-D-ribosyl)imidazole + H(+) = 5-amino-1-(5-phospho-D-ribosyl)imidazole-4-carboxylate [RHEA:13193]

Sub-pathway: 5-amino-1-(5-phospho-D-ribosyl)imidazole-4-carboxamide from 5-amino-1-(5-phospho-D-ribosyl)imidazole-4-carboxylate
Step 1 of 2: phosphoribosylaminoimidazolesuccinocarboxamide synthase (EC 6.3.2.6). Genes: purC (SAMN04515677_10983, A0A1G9SEW0)
  5-amino-1-(5-phospho-D-ribosyl)imidazole-4-carboxylate + L-aspartate + ATP = (2S)-2-[5-amino-1-(5-phospho-beta-D-ribosyl)imidazole-4-carboxamido]succinate + ADP + phosphate + 2 H(+) [RHEA:22628]
Step 2 of 2: adenylosuccinate lyase (EC 4.3.2.2). Genes: SAMN04515677_102475 (A0A1G9LBY0)
  N(6)-(1,2-dicarboxyethyl)-AMP = fumarate + AMP [RHEA:16853]
  (2S)-2-[5-amino-1-(5-phospho-beta-D-ribosyl)imidazole-4-carboxamido]succinate = 5-amino-1-(5-phospho-beta-D-ribosyl)imidazole-4-carboxamide + fumarate [RHEA:23920]

Pathway: IMP biosynthesis via de novo pathway (purine metabolism) in Romboutsia lituseburensis DSM 797.
